Bartonella apis BBC0244
=======================

Carbohydrate-active enzymes of this genome, by CAZy family (locus or protein name [GenBank protein]).
Taxonomy ID: 1686310
Lineage: cellular organisms; Bacteria; Pseudomonadati; Pseudomonadota; Alphaproteobacteria; Hyphomicrobiales; Bartonellaceae; Ditibartonella
Glycoside Hydrolases (GH) in 14 proteins; GlycosylTransferases (GT) in 24 proteins; Carbohydrate Esterases (CE) in 2 proteins; Carbohydrate-Binding Modules (CBM) in 3 proteins

GH3 (1): BBC0244_008960 [AQT44612.1]
GH23 (2): BBC0244_008130 [AQT44530.1]; BBC0244_018140 [AQT45491.1]
GH24 (1): BBC0244_017970 [AQT45475.1]
GH25 (2): BBC0244_015410 [AQT45229.1]; BBC0244_020810 [AQT45736.1]
GH103 (4): BBC0244_003050 [AQT44036.1]; BBC0244_015420 [AQT45230.1]; BBC0244_022440 (fragment) [AQT45896.1]; BBC0244_005980 [AQT44319.1]
GHnc (2): BBC0244_005560 [AQT44278.1]; BBC0244_001720 [AQT43906.1]
GT2 (6): BBC0244_011580 [AQT44864.1]; BBC0244_003820 [AQT44110.1]; BBC0244_001250 [AQT43861.1]; BBC0244_015570 [AQT45245.1]; BBC0244_001230 [AQT43859.1]; BBC0244_014800 [AQT45172.1]
GT4 (3): BBC0244_001240 [AQT43860.1]; BBC0244_016200 [AQT45305.1]; BBC0244_016180 (fragment) [AQT45303.1]
GT19 (1): BBC0244_010010 [AQT44712.1]
GT21 (1): BBC0244_004850 [AQT44207.1]
GT25 (4): BBC0244_004880 [AQT44210.1]; BBC0244_002150 [AQT43949.1]; BBC0244_007370 [AQT44457.1]; BBC0244_019870 [AQT45655.1]
GT28 (1): BBC0244_015260 [AQT45215.1]
GT30 (1): BBC0244_003350 [AQT44064.1]
GT32 (1): BBC0244_009390 [AQT44655.1]
GT51 (4): BBC0244_002540 [AQT43986.1]; BBC0244_007650 [AQT44484.1]; BBC0244_011340 [AQT44840.1]; BBC0244_021610 [AQT45814.1]
GT84+GH189+GH94 (1): BBC0244_002370 [AQT43970.1]
GT119 (1): BBC0244_015270 [AQT45216.1]
CE4 (1): BBC0244_017250 [AQT45404.1]
CE11 (1): BBC0244_015190 [AQT45208.1]
CBM50 (3): BBC0244_001550 [AQT43889.1]; BBC0244_009050 [AQT44621.1]; BBC0244_008460 [AQT44563.1]